Riboflavin biosynthesis in Thalassovita litoralis

Class: Cofactor biosynthesis. Proteins placed by automatic annotation (unreviewed entries).

Sub-pathway: 2-hydroxy-3-oxobutyl phosphate from D-ribulose 5-phosphate
Step 1 of 1: 3,4-dihydroxy-2-butanone-4-phosphate synthase (EC 4.1.99.12). Genes: ribB (SAMN06265173_10269, A0A521B3G5)
  D-ribulose 5-phosphate = (2S)-2-hydroxy-3-oxobutyl phosphate + formate + H(+) [RHEA:18457]

Sub-pathway: 5-amino-6-(D-ribitylamino)uracil from GTP
Step 1 of 4: GTP cyclohydrolase II (EC 3.5.4.25). Genes: ribA (SAMN06265173_101303, A0A521APS1)
  GTP + 4 H2O = 2,5-diamino-6-hydroxy-4-(5-phosphoribosylamino)-pyrimidine + formate + 2 phosphate + 3 H(+) [RHEA:23704]
Step 2 of 4: diaminohydroxyphosphoribosylaminopyrimidine deaminase (EC 3.5.4.26); 5-amino-6-(5-phosphoribosylamino)uracil reductase (EC 1.1.1.193). Genes: SAMN06265173_10379 (A0A521BIW4)
  2,5-diamino-6-hydroxy-4-(5-phosphoribosylamino)-pyrimidine + H2O + H(+) = 5-amino-6-(5-phospho-D-ribosylamino)uracil + NH4(+) [RHEA:21868]
  5-amino-6-(5-phospho-D-ribitylamino)uracil + NADP(+) = 5-amino-6-(5-phospho-D-ribosylamino)uracil + NADPH + H(+) [RHEA:17845]

Sub-pathway: riboflavin from 2-hydroxy-3-oxobutyl phosphate and 5-amino-6-(D-ribitylamino)uracil
Step 1 of 2: 6,7-dimethyl-8-ribityllumazine synthase (EC 2.5.1.78). Genes: ribH (SAMN06265173_101251, A0A521ALS1), ribH (SAMN06265173_10270, A0A521B3H4)
  (2S)-2-hydroxy-3-oxobutyl phosphate + 5-amino-6-(D-ribitylamino)uracil = 6,7-dimethyl-8-(1-D-ribityl)lumazine + phosphate + 2 H2O + H(+) [RHEA:26152]

Not placed at a step:
Other members. Genes: SAMN06265173_105106 (A0A521C5I6)
